Molybdopterin biosynthesis in Gillisella taibaishanensis

Class: Cofactor biosynthesis. Proteins placed by automatic annotation (unreviewed entries).

Member: molybdopterin synthase (EC 2.8.1.12). Genes: BJF91_03935 (A0A1Q8ZZ02)
  2 [molybdopterin-synthase sulfur-carrier protein]-C-terminal-Gly-aminoethanethioate + cyclic pyranopterin phosphate + H2O = molybdopterin + 2 [molybdopterin-synthase sulfur-carrier protein]-C-terminal Gly-Gly + 2 H(+) [RHEA:26333]
Member: molybdopterin molybdotransferase (EC 2.10.1.1). Genes: BJF91_08880 (A0A1Q9A183)
  adenylyl-molybdopterin + molybdate = Mo-molybdopterin + AMP + H(+) [RHEA:35047]
Member: GTP 3',8-cyclase (EC 4.1.99.22). Genes: moaA (BJF91_08645, A0A1Q9A1R2)
  GTP + AH2 + S-adenosyl-L-methionine = (8S)-3',8-cyclo-7,8-dihydroguanosine 5'-triphosphate + 5'-deoxyadenosine + L-methionine + A + H(+) [RHEA:49576]
Member: cyclic pyranopterin monophosphate synthase (EC 4.6.1.17). Genes: moaC (BJF91_08885, A0A1Q9A1D3)
  (8S)-3',8-cyclo-7,8-dihydroguanosine 5'-triphosphate = cyclic pyranopterin phosphate + diphosphate [RHEA:49580]
Other members. Genes: BJF91_22825 (A0A1Q9AA98)
